# Thiamine metabolism - Streptomyces solicamelliae
KEGG pathway ssoc00730
Organism: Streptomyces solicamelliae (Prokaryotes > Bacteria > Actinomycetota > Streptomyces)
The steps and any description are KEGG's general ones. This genome's genes are matched to them by orthology.
Class: Metabolism > Metabolism of cofactors and vitamins

## Thiamine biosynthesis, prokaryotes, AIR (+ DXP/glycine) => TMP/TPP (module M00895, partly present)
(1) Sulfur-carrier protein => Adenylyl-[sulfur-carrier protein]. Reaction R07459. No gene is listed for this step.
(2) Adenylyl-[sulfur-carrier protein] => Thiocarboxy-[sulfur-carrier protein]. Reaction R07461. No gene is listed for this step.
(3) New starting compound: Glycine => Iminoglycine. Glycine + Oxygen <=> Iminoglycine + Hydrogen peroxide (R07463, EC 1.4.3.19). Catalysed by glycine oxidase: thiO (ABZO31_08295).
(4) 1-Deoxy-D-xylulose 5-phosphate + Iminoglycine + Thiocarboxy-[sulfur-carrier protein] => 2-[(2R,5Z)-2-Carboxy-4-methylthiazol-5(2H)-ylidene]ethyl phosphate. 1-Deoxy-D-xylulose 5-phosphate + Iminoglycine + Thiocarboxy-[sulfur-carrier protein] <=> 2-[(2R,5Z)-2-Carboxy-4-methylthiazol-5(2H)-ylidene]ethyl phosphate + Sulfur-carrier protein + 2 H2O (R10247, EC 2.8.1.10). Catalysed by thiazole synthase: ABZO31_08305.
(5) 2-[(2R,5Z)-2-Carboxy-4-methylthiazol-5(2H)-ylidene]ethyl phosphate => 2-(2-Carboxy-4-methylthiazol-5-yl)ethyl phosphate. Reaction R09977. No gene is listed for this step.
(6) New starting compound: Aminoimidazole ribotide => 4-Amino-2-methyl-5-(phosphooxymethyl)pyrimidine. Aminoimidazole ribotide + S-Adenosyl-L-methionine <=> 4-Amino-2-methyl-5-(phosphooxymethyl)pyrimidine + 5'-Deoxyadenosine + L-Methionine + Formate + CO (R03472, EC 4.1.99.17). Catalysed by phosphomethylpyrimidine synthase: thiC (ABZO31_16440).
(7) 4-Amino-2-methyl-5-(phosphooxymethyl)pyrimidine => 4-Amino-5-hydroxymethyl-2-methylpyrimidine diphosphate. ATP + 4-Amino-2-methyl-5-(phosphooxymethyl)pyrimidine <=> ADP + 4-Amino-5-hydroxymethyl-2-methylpyrimidine diphosphate (R04509, EC 2.7.4.7). Catalysed by hydroxymethylpyrimidine/phosphomethylpyrimidine kinase: thiD (ABZO31_24160).
(8) 4-Amino-5-hydroxymethyl-2-methylpyrimidine diphosphate + 2-(2-Carboxy-4-methylthiazol-5-yl)ethyl phosphate => Thiamin monophosphate. 4-Amino-5-hydroxymethyl-2-methylpyrimidine diphosphate + 2-(2-Carboxy-4-methylthiazol-5-yl)ethyl phosphate <=> Thiamin monophosphate + Diphosphate + CO2 (R10712, EC 2.5.1.3). Catalysed by thiamine-phosphate pyrophosphorylase: thiE (ABZO31_08280).
(9) Thiamin monophosphate => Thiamin diphosphate. ATP + Thiamin monophosphate <=> ADP + Thiamin diphosphate (R00617, EC 2.7.4.16). Catalysed by thiamine-monophosphate kinase: ABZO31_24155.

## Thiamine salvage pathway, HMP/HET => TMP (module M00899, partly present)
(1) 5-(2-Hydroxyethyl)-4-methylthiazole => 4-Methyl-5-(2-phosphooxyethyl)thiazole. Reaction R04448. No gene is listed for this step.
(2) New starting compound: 4-Amino-5-hydroxymethyl-2-methylpyrimidine => 4-Amino-2-methyl-5-(phosphooxymethyl)pyrimidine. ATP + 4-Amino-5-hydroxymethyl-2-methylpyrimidine <=> ADP + 4-Amino-2-methyl-5-(phosphooxymethyl)pyrimidine (R03471, EC 2.7.1.49). Catalysed by hydroxymethylpyrimidine/phosphomethylpyrimidine kinase: thiD.
(3) 4-Amino-2-methyl-5-(phosphooxymethyl)pyrimidine => 4-Amino-5-hydroxymethyl-2-methylpyrimidine diphosphate. Reaction R04509 (thiD), as in step 7 of module M00895.
(4) 4-Amino-5-hydroxymethyl-2-methylpyrimidine diphosphate + 4-Methyl-5-(2-phosphooxyethyl)thiazole => Thiamin monophosphate. 4-Amino-5-hydroxymethyl-2-methylpyrimidine diphosphate + 4-Methyl-5-(2-phosphooxyethyl)thiazole <=> Diphosphate + Thiamin monophosphate (R03223, EC 2.5.1.3). Catalysed by thiamine-phosphate pyrophosphorylase: thiE.

## Further reactions
  Thiamin monophosphate => Thiamine. Thiamin monophosphate + H2O <=> Thiamine + Orthophosphate (R02135, EC 3.1.3.100). Catalysed by ribosome biogenesis GTPase / thiamine phosphate phosphatase: rsgA (ABZO31_22395), rsgA (ABZO31_26360).
  Thiamin diphosphate => Thiamin monophosphate. Thiamin diphosphate + H2O <=> Thiamin monophosphate + Orthophosphate (R00615, EC 3.6.1.-). Catalysed by ribosome biogenesis GTPase / thiamine phosphate phosphatase: rsgA.
  Thiamin diphosphate => Thiamin triphosphate. Thiamin diphosphate + ADP <=> Thiamin triphosphate + AMP (R11319, EC 2.7.4.3). Catalysed by adenylate kinase: ABZO31_19815.
  D-Glyceraldehyde 3-phosphate + Pyruvate => 1-Deoxy-D-xylulose 5-phosphate. Pyruvate + D-Glyceraldehyde 3-phosphate <=> 1-Deoxy-D-xylulose 5-phosphate + CO2 (R05636, EC 2.2.1.7). Catalysed by 1-deoxy-D-xylulose-5-phosphate synthase: dxs (ABZO31_25920), dxs (ABZO31_28050).
  [Enzyme]-cysteine + L-Cysteine => [Enzyme]-S-sulfanylcysteine. [Enzyme]-cysteine + L-Cysteine <=> [Enzyme]-S-sulfanylcysteine + L-Alanine (R07460, EC 2.8.1.7). Catalysed by cysteine desulfurase: ABZO31_08530, ABZO31_23685.
